Ubiquitin mediated proteolysis - Bemisia tabaci (sweet potato whitefly)
KEGG pathway btab04120
Organism: Bemisia tabaci (sweet potato whitefly) (Eukaryotes > Animals > Insects > other Insecta)
Projected from a reference pathway through KEGG orthologs, so not all of it need apply to this organism.
Class: Genetic Information Processing > Folding, sorting and degradation

[Genes]
  109042028: ubiquitin-conjugating enzyme E2 R2 [K02207; EC 2.3.2.23]
  RpL40 (109031786): ubiquitin [K02927]
  RpS27A (109040768): ubiquitin-40S ribosomal protein S27a [K02977]
  109042339: S-phase kinase-associated protein 1-like [K03094]
  Traf6 (109044603): TNF receptor-associated factor 6 [K03175; EC 2.3.2.27]
  Uba1 (109038142): ubiquitin-like modifier-activating enzyme 1 [K03178; EC 6.2.1.45]
  Cul1 (109034997): cullin-1 [K03347]
  shtd (109034348): anaphase-promoting complex subunit 1 [K03348]
  mr (109031145): anaphase-promoting complex subunit 2 [K03349]
  Cdc27 (109041198): cell division cycle protein 27 homolog [K03350]
  APC4 (109029934): anaphase-promoting complex subunit 4 [K03351]
  ida (109043478): anaphase-promoting complex subunit 5 [K03352]
  Cdc16 (109038202): cell division cycle protein 16 homolog [K03353]
  109038978: cell division cycle protein 16 homolog isoform X1 [K03353]
  109042919: anaphase-promoting complex subunit 8 [K03355]
  APC10 (109033043): anaphase-promoting complex subunit 10 [K03357]
  slmb (109042902): F-box and WD-40 domain protein 1/11 [K03362]
  fzr (109032300): cell division cycle 20-like protein 1, cofactor of APC complex [K03364]
  109044484: RING-box protein 1A [K03868; EC 2.3.2.32]
  Cul3 (109034128): cullin-3-A isoform X1 [K03869]
  Cul2 (109035202): cullin 2 [K03870]
  109034176: von Hippel-Lindau disease tumor supressor [K03871]
  EloC (109034205): transcription elongation factor B polypeptide 1 [K03872]
  EloB (109039366): transcription elongation factor B polypeptide 2 [K03873]
  Skp2 (109031308): F-box and leucine-rich repeat protein 1 (S-phase kinase-associated protein 2) [K03875]
  109032556: E3 ubiquitin-protein ligase Siah1-like [K04506; EC 2.3.2.27]
  109034856: E3 ubiquitin-protein ligase SIAH1-like [K04506; EC 2.3.2.27]
  109038624: E3 ubiquitin-protein ligase SIAH1-like [K04506; EC 2.3.2.27]
  Ubc10 (109042918): ubiquitin-conjugating enzyme E2 L3-like [K04552; EC 2.3.2.23]
  109039290: ubiquitin-conjugating enzyme E2 J2 [K04554; EC 2.3.2.23]
  Ubc7 (109031134): ubiquitin-conjugating enzyme E2 G2 [K04555; EC 2.3.2.23]
  park (109038844): E3 ubiquitin-protein ligase parkin [K04556; EC 2.3.2.31]
  Ubc4 (109030738): ubiquitin-conjugating enzyme E2-22 kDa [K04649; EC 2.3.2.23]
  Smurf (109044473): E3 ubiquitin-protein ligase SMURF2 [K04678; EC 2.3.2.26]
  Cbl (109040444): E3 ubiquitin-protein ligase CBL [K04707; EC 2.3.2.27]
  Su(dx) (109040962): E3 ubiquitin-protein ligase Su(dx)-like [K05633; EC 2.3.2.26]
  vih (109032500): ubiquitin-conjugating enzyme E2 C [K06688; EC 2.3.2.23]
  eff (109030891): ubiquitin-conjugating enzyme E2-17 kDa [K06689; EC 2.3.2.23]
  RhoBTB (109039295): Rho-related BTB domain-containing protein 1/2 [K07868]
  STUB1 (109032485): E3 ubiquitin-protein ligase CHIP [K09561; EC 2.3.2.27]
  109038745: DNA damage-binding protein 2-like [K10140]
  109036824: E3 ubiquitin-protein ligase RFWD2-like isoform X1 [K10143; EC 2.3.2.27]
  Rchy1 (109034761): RING finger and CHY zinc finger domain-containing protein 1 [K10144; EC 2.3.2.27]
  109029825: F-box\/WD repeat-containing protein 7 [K10260]
  109044533: DNA excision repair protein ERCC-8-like [K10570]
  abo (109043655): de-etiolated-1 [K10571]
  Ubc6 (109034262): ubiquitin-conjugating enzyme E2-17 kDa [K10573; EC 2.3.2.23]
  Ube2g1 (109030270): ubiquitin-conjugating enzyme E2 G1 [K10575; EC 2.3.2.23]
  UbcE2H (109038824): ubiquitin-conjugating enzyme E2 H [K10576; EC 2.3.2.23]
  lwr (109030265): ubiquitin-conjugating enzyme E2 I [K10577]
  109039346: ubiquitin-conjugating enzyme E2 J1-like [K10578; EC 2.3.2.23]
  UbcE2M (109042975): NEDD8-conjugating enzyme Ubc12 [K10579; EC 2.3.2.34]
  109040598: ubiquitin-conjugating enzyme E2 N [K10580; EC 2.3.2.23]
  109034637: (E3-independent) E2 ubiquitin-conjugating enzyme UBE2O [K10581; EC 2.3.2.24]
  109040837: ubiquitin-conjugating enzyme E2 Q2 [K10582; EC 2.3.2.23]
  109038970: ubiquitin-conjugating enzyme E2 S [K10583; EC 2.3.2.23]
  Bruce (109034999): baculoviral IAP repeat-containing protein 6-like [K10586; EC 2.3.2.23]
  Ube3a (109034489): ubiquitin-protein ligase E3A isoform X1 [K10587; EC 2.3.2.26]
  109043029: ubiquitin-protein ligase E3B [K10588; EC 2.3.2.26]
  109038646: ubiquitin-protein ligase E3C isoform X1 [K10589; EC 2.3.2.26]
  ctrip (109044272): E3 ubiquitin-protein ligase TRIP12 isoform X1 [K10590; EC 2.3.2.26]
  Nedd4 (109033321): E3 ubiquitin-protein ligase Nedd-4 isoform X1 [K10591; EC 2.3.2.26]
  HUWE1 (109031619): E3 ubiquitin-protein ligase HUWE1 isoform X1 [K10592; EC 2.3.2.26]
  hyd (109035299): E3 ubiquitin-protein ligase UBR5 isoform X1 [K10593; EC 2.3.2.26]
  109040033: probable E3 ubiquitin-protein ligase HERC1 [K10594; EC 2.3.2.26]
  HERC2 (109036559): E3 ubiquitin-protein ligase HERC2 isoform X1 [K10595; EC 2.3.2.26]
  Ube4A (109039842): ubiquitin conjugation factor E4 A [K10596; EC 2.3.2.27]
  Ube4B (109041127): ubiquitin conjugation factor E4 B [K10597; EC 2.3.2.27]
  109034670: peptidyl-prolyl cis-trans isomerase-like 2 [K10598; EC 5.2.1.8]
  Prp19 (109030243): pre-mRNA-processing factor 19 [K10599; EC 2.3.2.27]
  sip3 (109037724): E3 ubiquitin-protein ligase synoviolin A [K10601; EC 2.3.2.27]
  Fancl (109042099): E3 ubiquitin-protein ligase FANCL [K10606; EC 2.3.2.27]
  109032558: E3 ubiquitin-protein ligase TRIM37-like [K10608; EC 2.3.2.27]
  Cul4 (109041311): cullin-4A [K10609]
  pic (109044154): DNA damage-binding protein 1 [K10610]
  Roc2 (109035809): RING-box protein 2 [K10611]
  Cul5 (109035979): cullin-5 [K10612]
  109039978: probable E3 ubiquitin-protein ligase HERC4 isoform X1 [K10615; EC 2.3.2.26]
  Aos1 (109039152): SUMO-activating enzyme subunit 1 [K10684; EC 6.2.1.45]
  109035562: SUMO-activating enzyme subunit 2 [K10685; EC 6.2.1.45]
  Uba3 (109042585): NEDD8-activating enzyme E1 catalytic subunit [K10686; EC 6.2.1.64]
  109044712: NEDD8-conjugating enzyme UBE2F-like [K10687; EC 2.3.2.34]
  109039258: ubiquitin-conjugating enzyme E2 W [K10688; EC 2.3.2.23, 2.3.2.25]
  Ubc2 (109032549): ubiquitin-conjugating enzyme E2-24 kDa [K20217; EC 2.3.2.23]
  109034326: anaphase-promoting complex subunit 15 [K25228]
